Succinyl-CoA degradation in Massarina eburnea CBS 473.64

Class: Ketone metabolism. Proteins placed by automatic annotation (unreviewed entries).

Sub-pathway: acetoacetyl-CoA from succinyl-CoA
Step 1 of 1: 3-oxoacid CoA-transferase (EC 2.8.3.5). Genes: P280DRAFT_507834 (A0A6A6RYY2), P280DRAFT_479056 (A0A6A6S2N5)
  a 3-oxo acid + succinyl-CoA = a 3-oxoacyl-CoA + succinate [RHEA:24564]
